A KEGG organism pathway
Organism: Pseudonocardia autotrophica (Prokaryotes > Bacteria > Actinomycetota > Pseudonocardia)
Genes are placed on KEGG's reference pathway by orthology. The organism may not use every step.

## Reaction sequence 1
(1) L-Aspartate => 4-Phospho-L-aspartate. ATP + L-Aspartate <=> ADP + 4-Phospho-L-aspartate (R00480, EC 2.7.2.4). Catalysed by aspartate kinase: lysC (Pdca_04290).
(2) 4-Phospho-L-aspartate => L-Aspartate 4-semialdehyde. L-Aspartate 4-semialdehyde + Orthophosphate + NADP+ <=> 4-Phospho-L-aspartate + NADPH + H+ (R02291, EC 1.2.1.11). Catalysed by aspartate-semialdehyde dehydrogenase: asd (Pdca_04300).
(3) L-Aspartate 4-semialdehyde <=> L-Homoserine. L-Homoserine + NAD+ <=> L-Aspartate 4-semialdehyde + NADH + H+ (R01773, EC 1.1.1.3). Catalysed by homoserine dehydrogenase: thrA (Pdca_55210). Alternatively: L-Homoserine + NADP+ <=> L-Aspartate 4-semialdehyde + NADPH + H+ (R01775, EC 1.1.1.3). Catalysed by homoserine dehydrogenase: thrA.
(4) L-Homoserine => O-Phospho-L-homoserine. ATP + L-Homoserine <=> ADP + O-Phospho-L-homoserine (R01771, EC 2.7.1.39). Catalysed by homoserine kinase: thrB (Pdca_55190).
(5) O-Phospho-L-homoserine => L-Threonine. O-Phospho-L-homoserine + H2O <=> L-Threonine + Orthophosphate (R01466, EC 4.2.3.1). Catalysed by threonine synthase: thrC (Pdca_23040), Pdca_55200.

## Reaction sequence 2
(1) L-Aspartate => 4-Phospho-L-aspartate. Reaction R00480 (lysC), as in step 1 of reaction sequence 1.
(2) 4-Phospho-L-aspartate => L-Aspartate 4-semialdehyde. Reaction R02291 (asd), as in step 2 of reaction sequence 1.
(3) L-Aspartate 4-semialdehyde => L-2,4-Diaminobutanoate. L-Glutamate + L-Aspartate 4-semialdehyde <=> 2-Oxoglutarate + L-2,4-Diaminobutanoate (R06977, EC 2.6.1.76). Catalysed by diaminobutyrate-2-oxoglutarate transaminase: ectB (Pdca_62820).
(4) L-2,4-Diaminobutanoate => N(gamma)-Acetyldiaminobutyrate. L-2,4-Diaminobutanoate + Acetyl-CoA <=> N(gamma)-Acetyldiaminobutyrate + CoA (R06978, EC 2.3.1.178). Catalysed by L-2,4-diaminobutyric acid acetyltransferase: ectA (Pdca_62830).
(5) N(gamma)-Acetyldiaminobutyrate => Ectoine. N(gamma)-Acetyldiaminobutyrate <=> H2O + Ectoine (R06979, EC 4.2.1.108). Catalysed by L-ectoine synthase: ectC (Pdca_62810).

## Reaction sequence 3
(1) Choline => Betaine aldehyde. Choline + Acceptor <=> Betaine aldehyde + Reduced acceptor (R01025, EC 1.1.99.1). Catalysed by choline dehydrogenase: betA_1 (Pdca_26940). Alternatively: Choline + Oxygen <=> Betaine aldehyde + Hydrogen peroxide (R01022, EC 1.1.3.17). Catalysed by choline oxidase: Pdca_46070.
(2) Betaine aldehyde => Betaine. Betaine aldehyde + NAD+ + H2O <=> Betaine + NADH + 2 H+ (R02565, EC 1.2.1.8). Catalysed by betaine-aldehyde dehydrogenase: betB (Pdca_46080). Alternatively: Betaine aldehyde + NADP+ + H2O <=> Betaine + NADPH + 2 H+ (R02566, EC 1.2.1.8). Catalysed by betaine-aldehyde dehydrogenase: betB. Alternatively: Betaine aldehyde + Oxygen + H2O <=> Betaine + Hydrogen peroxide (R08211, EC 1.1.3.17). Catalysed by choline oxidase: Pdca_46070.

## Reaction sequence 4
(1) 3-Phospho-D-glycerate <=> 3-Phosphonooxypyruvate. 3-Phospho-D-glycerate + NAD+ <=> 3-Phosphonooxypyruvate + NADH + H+ (R01513, EC 1.1.1.95). Catalysed by D-3-phosphoglycerate dehydrogenase / 2-oxoglutarate reductase: serA_1 (Pdca_34220), serA_2 (Pdca_53480).
(2) 3-Phosphonooxypyruvate <=> O-Phospho-L-serine. O-Phospho-L-serine + 2-Oxoglutarate <=> 3-Phosphonooxypyruvate + L-Glutamate (R04173, EC 2.6.1.52). Catalysed by phosphoserine aminotransferase: serC (Pdca_07310).
(3) O-Phospho-L-serine => L-Serine. O-Phospho-L-serine + H2O <=> L-Serine + Orthophosphate (R00582, EC 3.1.3.3). Catalysed by phosphoserine phosphatase: Pdca_09540, serB_1 (Pdca_14040), Pdca_20150, Pdca_20870.

## Reaction sequence 5
(1) Glycine + Lipoylprotein <=> [Protein]-S8-aminomethyldihydrolipoyllysine + CO2 (R03425, EC 1.4.4.2). Catalysed by glycine cleavage system P protein (glycine dehydrogenase): gcvP (Pdca_34850).
(2) [Protein]-S8-aminomethyldihydrolipoyllysine + Tetrahydrofolate <=> Dihydrolipoylprotein + 5,10-Methylenetetrahydrofolate + Ammonia (R04125, EC 2.1.2.10). Catalysed by glycine cleavage system T protein (aminomethyltransferase): gcvT_1 (Pdca_24670).
(3) Dihydrolipoylprotein => Lipoylprotein. Dihydrolipoylprotein + NAD+ <=> Lipoylprotein + NADH + H+ (R03815, EC 1.8.1.4). Catalysed by dihydrolipoyl dehydrogenase: pdhD_1 (Pdca_24610), lpdA (Pdca_33500).
(4) From the substrate of step 2: Glycine + Tetrahydrofolate => Ammonia + 5,10-Methylenetetrahydrofolate. Glycine + Tetrahydrofolate + NAD+ <=> 5,10-Methylenetetrahydrofolate + Ammonia + CO2 + NADH + H+ (R01221, EC 1.4.1.27). Catalysed by glycine cleavage system P protein (glycine dehydrogenase): gcvP; dihydrolipoyl dehydrogenase: pdhD_1, lpdA; glycine cleavage system T protein (aminomethyltransferase): gcvT_1; glycine cleavage system H protein: gcvH_1 (Pdca_34900), gcvH_2 (Pdca_63200).

## Reaction sequence 6
(1) L-Serine + L-Homocysteine => L-Cystathionine. L-Serine + L-Homocysteine <=> L-Cystathionine + H2O (R01290, EC 4.2.1.22). Catalysed by cystathionine beta-synthase: Pdca_10470.
(2) L-Cystathionine <=> L-Cysteine. L-Cystathionine + H2O <=> L-Cysteine + Ammonia + 2-Oxobutanoate (R01001, EC 4.4.1.1). Catalysed by cystathionine gamma-lyase: Pdca_53270.

## Reaction sequence 7
(1) Betaine => N,N-Dimethylglycine. Betaine + NADH + H+ + Oxygen <=> N,N-Dimethylglycine + NAD+ + Formaldehyde + H2O (R13016, EC 1.14.13.251). Catalysed by glycine betaine monooxygenase A: gbcA (Pdca_37250).
(2) N,N-Dimethylglycine => Sarcosine. N,N-Dimethylglycine + Tetrahydrofolate + Oxygen <=> Sarcosine + 5,10-Methylenetetrahydrofolate + Hydrogen peroxide (R01564, EC 1.5.3.10). Catalysed by dimethylglycine oxidase: Pdca_14210.
(3) Sarcosine => Glycine. Sarcosine + H2O + Oxygen <=> Glycine + Formaldehyde + Hydrogen peroxide (R00610, EC 1.5.3.1). Catalysed by sarcosine oxidase: solA_1 (Pdca_37260); sarcosine oxidase, subunit alpha: soxA_1 (Pdca_09680), soxA_2 (Pdca_14190); sarcosine oxidase, subunit beta: Pdca_09660, soxB (Pdca_14170); sarcosine oxidase, subunit delta: soxD_1 (Pdca_09670), soxD_2 (Pdca_14180); sarcosine oxidase, subunit gamma: Pdca_09690, Pdca_14200. Alternatively: Sarcosine + Tetrahydrofolate + Oxygen <=> Glycine + 5,10-Methylenetetrahydrofolate + Hydrogen peroxide (R12967, EC 1.5.3.24). Catalysed by sarcosine oxidase, subunit alpha: soxA_1, soxA_2; sarcosine oxidase, subunit beta: Pdca_09660, soxB; sarcosine oxidase, subunit delta: soxD_1, soxD_2; sarcosine oxidase, subunit gamma: Pdca_09690, Pdca_14200.
(4) Glycine <=> L-Serine. 5,10-Methylenetetrahydrofolate + Glycine + H2O <=> Tetrahydrofolate + L-Serine (R00945, EC 2.1.2.1). Catalysed by glycine hydroxymethyltransferase: glyA_1 (Pdca_14160), glyA_2 (Pdca_55130), glyA_3 (Pdca_63190).
(5) L-Serine => Pyruvate. L-Serine <=> Pyruvate + Ammonia (R00220, EC 4.3.1.17, 4.3.1.19). Catalysed by L-serine dehydratase: sdaA (Pdca_14120); threonine dehydratase: ilvA_1 (Pdca_10500), Pdca_17070, ilvA_2 (Pdca_56510).

## Further reactions
* Ectoine => 5-Hydroxyectoine. Ectoine + 2-Oxoglutarate + Oxygen <=> 5-Hydroxyectoine + Succinate + CO2 (R08050, EC 1.14.11.55). Catalysed by ectoine hydroxylase: ectD (Pdca_62800).
* L-Threonine <=> Glycine. L-Threonine <=> Glycine + Acetaldehyde (R00751, EC 4.1.2.48). Catalysed by threonine aldolase: ltaA (Pdca_04820).
* Glycine => Glyoxylate. Glycine + H2O + Oxygen <=> Glyoxylate + Ammonia + Hydrogen peroxide (R00366, EC 1.4.3.3). Catalysed by D-amino-acid oxidase: Pdca_60840.
* Sarcosine => Betaine. 2 S-Adenosyl-L-methionine + Sarcosine <=> 2 S-Adenosyl-L-homocysteine + Betaine (R10061, EC 2.1.1.157). Catalysed by sarcosine/dimethylglycine N-methyltransferase: Pdca_14790.
* Aminoacetone => Methylglyoxal. Aminoacetone + H2O + Oxygen <=> Methylglyoxal + Ammonia + Hydrogen peroxide (R02529, EC 1.4.3.21). Catalysed by primary-amine oxidase: tynA (Pdca_26670).
* Glycine <=> Glyoxylate. Glycine + 2-Oxoglutarate <=> Glyoxylate + L-Glutamate (R00372, EC 2.6.1.44). Catalysed by alanine-glyoxylate transaminase / serine-glyoxylate transaminase / serine-pyruvate transaminase: Pdca_43920.
* Glycine <=> L-Allothreonine. L-Allothreonine <=> Glycine + Acetaldehyde (R06171, EC 4.1.2.48). Catalysed by threonine aldolase: ltaA.
* Glycine => N,N-Dimethylglycine. 2 S-Adenosyl-L-methionine + Glycine <=> 2 S-Adenosyl-L-homocysteine + N,N-Dimethylglycine (R10060, EC 2.1.1.156). Catalysed by glycine/sarcosine N-methyltransferase: Pdca_14800.
* L-Threonine => 2-Oxobutanoate. L-Threonine <=> 2-Oxobutanoate + Ammonia (R00996, EC 4.3.1.19). Catalysed by threonine dehydratase: ilvA_1, Pdca_17070, ilvA_2.
* L-Serine <=> Hydroxypyruvate. L-Serine + Pyruvate <=> Hydroxypyruvate + L-Alanine (R00585, EC 2.6.1.51). Catalysed by alanine-glyoxylate transaminase / serine-glyoxylate transaminase / serine-pyruvate transaminase: Pdca_43920.
* L-Serine <=> Glycine. L-Serine + Glyoxylate <=> Hydroxypyruvate + Glycine (R00588, EC 2.6.1.45). Catalysed by alanine-glyoxylate transaminase / serine-glyoxylate transaminase / serine-pyruvate transaminase: Pdca_43920.
* L-Serine => L-Cysteine. L-Serine + Hydrogen sulfide <=> L-Cysteine + H2O (R00891, EC 4.2.1.22). Catalysed by cystathionine beta-synthase: Pdca_10470.
* L-Serine => Phosphatidylserine. CDP-diacylglycerol + L-Serine <=> CMP + Phosphatidylserine (R01800, EC 2.7.8.8). Catalysed by CDP-diacylglycerol---serine O-phosphatidyltransferase: Pdca_62400.
* L-Serine => L-Tryptophan. L-Serine + Indoleglycerol phosphate <=> L-Tryptophan + D-Glyceraldehyde 3-phosphate + H2O (R02722, EC 4.2.1.20). Catalysed by tryptophan synthase alpha chain: trpA (Pdca_03030); tryptophan synthase beta chain: trpB (Pdca_03020); tryptophan synthase beta chain: trpB2 (Pdca_31790).
* D-Glycerate => 2-Phospho-D-glycerate. D-Glycerate + ATP <=> 2-Phospho-D-glycerate + ADP (R08572, EC 2.7.1.165). Catalysed by glycerate 2-kinase: Pdca_24720.
* 2-Phospho-D-glycerate <=> 3-Phospho-D-glycerate (R01518, EC 5.4.2.11). Catalysed by 2,3-bisphosphoglycerate-dependent phosphoglycerate mutase: gpm_2 (Pdca_60760); 2,3-bisphosphoglycerate-dependent phosphoglycerate mutase: Pdca_41900.

The pathway described above: Glycine, serine and threonine metabolism - Pseudonocardia autotrophica
KEGG pathway paut00260
Class: Metabolism > Amino acid metabolism

Serine is derived from 3-phospho-D-glycerate, an intermediate of glycolysis, and glycine is derived from serine. Threonine is an essential amino acid, which animals cannot synthesize. In bacteria and plants, threonine is derived from aspartate.

## Modules complete in this genome
* Serine biosynthesis, glycerate-3P => serine (M00020)
* Ectoine biosynthesis, aspartate => ectoine (M00033)
* Cysteine biosynthesis, homocysteine + serine => cysteine (M00338)
* Threonine biosynthesis, aspartate => homoserine => threonine (M00018)
* Betaine biosynthesis, choline => betaine (M00555)
* Glycine cleavage system (M00621)
